Peptidoglycan biosynthesis in Prevotella nigrescens CC14M

Class: Cell wall biogenesis. Proteins placed by automatic annotation (unreviewed entries).

Member: D-alanine--D-alanine ligase (EC 6.3.2.4). Genes: ddl (HMPREF1173_02195, V8CHF7)
  2 D-alanine + ATP = D-alanyl-D-alanine + ADP + phosphate + H(+) [RHEA:11224]
Member: UDP-N-acetylmuramate dehydrogenase (EC 1.3.1.98). Genes: murB (HMPREF1173_01059, V8CNV1)
  UDP-N-acetyl-alpha-D-muramate + NADP(+) = UDP-N-acetyl-3-O-(1-carboxyvinyl)-alpha-D-glucosamine + NADPH + H(+) [RHEA:12248]
Member: glutamate racemase (EC 5.1.1.3). Genes: murI (HMPREF1173_01488, V8CMH7)
  L-glutamate = D-glutamate [RHEA:12813]
Member: UDP-N-acetylmuramoyl-L-alanine--D-glutamate ligase (EC 6.3.2.9). Genes: murD (HMPREF1173_01619, V8CMX1)
  UDP-N-acetyl-alpha-D-muramoyl-L-alanine + D-glutamate + ATP = UDP-N-acetyl-alpha-D-muramoyl-L-alanyl-D-glutamate + ADP + phosphate + H(+) [RHEA:16429]
Member: UDP-N-acetylglucosamine 1-carboxyvinyltransferase (EC 2.5.1.7). Genes: murA (HMPREF1173_01564, V8CM38)
  phosphoenolpyruvate + UDP-N-acetyl-alpha-D-glucosamine = UDP-N-acetyl-3-O-(1-carboxyvinyl)-alpha-D-glucosamine + phosphate [RHEA:18681]
Member: UDP-N-acetylmuramate--L-alanine ligase (EC 6.3.2.8). Genes: HMPREF1173_01614 (V8CMW5)
  UDP-N-acetyl-alpha-D-muramate + L-alanine + ATP = UDP-N-acetyl-alpha-D-muramoyl-L-alanine + ADP + phosphate + H(+) [RHEA:23372]
Member: UDP-N-acetylmuramoyl-L-alanyl-D-glutamate--2,6-diaminopimelate ligase (EC 6.3.2.13). Genes: murE (HMPREF1173_01621, V8CMP0)
  UDP-N-acetyl-alpha-D-muramoyl-L-alanyl-D-glutamate + meso-2,6-diaminopimelate + ATP = UDP-N-acetyl-alpha-D-muramoyl-L-alanyl-gamma-D-glutamyl-meso-2,6-diaminopimelate + ADP + phosphate + H(+) [RHEA:23676]
Member: peptidoglycan glycosyltransferase (EC 2.4.99.28). Genes: mtgA (HMPREF1173_00633, V8CR06)
  [GlcNAc-(1->4)-Mur2Ac(oyl-L-Ala-gamma-D-Glu-L-Lys-D-Ala-D-Ala)](n)-di-trans,octa-cis-undecaprenyl diphosphate + beta-D-GlcNAc-(1->4)-Mur2Ac(oyl-L-Ala-gamma-D-Glu-L-Lys-D-Ala-D-Ala)-di-trans,octa-cis-undecaprenyl diphosphate = [GlcNAc-(1->4)-Mur2Ac(oyl-L-Ala-gamma-D-Glu-L-Lys-D-Ala-D-Ala)](n+1)-di-trans,octa-cis-undecaprenyl diphosphate + di-trans,octa-cis-undecaprenyl diphosphate + H(+) [RHEA:23708]
Member: UDP-N-acetylmuramoyl-tripeptide--D-alanyl-D-alanine ligase (EC 6.3.2.10). Genes: murF (HMPREF1173_02216, V8CIB1)
  D-alanyl-D-alanine + UDP-N-acetyl-alpha-D-muramoyl-L-alanyl-gamma-D-glutamyl-meso-2,6-diaminopimelate + ATP = UDP-N-acetyl-alpha-D-muramoyl-L-alanyl-gamma-D-glutamyl-meso-2,6-diaminopimeloyl-D-alanyl-D-alanine + ADP + phosphate + H(+) [RHEA:28374]
Member: phospho-N-acetylmuramoyl-pentapeptide-transferase (EC 2.7.8.13). Genes: mraY (HMPREF1173_01620, V8CNM6)
  UDP-N-acetyl-alpha-D-muramoyl-L-alanyl-gamma-D-glutamyl-meso-2,6-diaminopimeloyl-D-alanyl-D-alanine + di-trans,octa-cis-undecaprenyl phosphate = di-trans,octa-cis-undecaprenyl diphospho-N-acetyl-alpha-D-muramoyl-L-alanyl-D-glutamyl-meso-2,6-diaminopimeloyl-D-alanyl-D-alanine + UMP [RHEA:28386]
Member: undecaprenyldiphospho-muramoylpentapeptide beta-N-acetylglucosaminyltransferase (EC 2.4.1.227). Genes: murG (HMPREF1173_01615, V8CNM2)
  di-trans,octa-cis-undecaprenyl diphospho-N-acetyl-alpha-D-muramoyl-L-alanyl-D-glutamyl-meso-2,6-diaminopimeloyl-D-alanyl-D-alanine + UDP-N-acetyl-alpha-D-glucosamine = di-trans,octa-cis-undecaprenyl diphospho-[N-acetyl-alpha-D-glucosaminyl-(1->4)]-N-acetyl-alpha-D-muramoyl-L-alanyl-D-glutamyl-meso-2,6-diaminopimeloyl-D-alanyl-D-alanine + UDP + H(+) [RHEA:31227]
